# Chromatin organisation > nucleosome remodeling > SWI/SNF chromatin remodeling complexes > plant-specific components > component LFR

Organism: Trifolium pratense
Source: MapMan bin assignment (PLAZA 5.0)

Genes assigned to this bin (1):
- TPR.G32768

Identifier: 12.4.1.3.1
Parent bin: Chromatin organisation > nucleosome remodeling > SWI/SNF chromatin remodeling complexes > plant-specific components
